Glutathione metabolism in Sclerurus mexicanus

Class: Sulfur metabolism. Proteins placed by automatic annotation (unreviewed entries).

Member: gamma-glutamyltransferase (EC 2.3.2.2); glutathione gamma-glutamate hydrolase (EC 3.4.19.13). Genes: Ggt5 (SCLMEX_R13429, A0A7K8WC58)
  an N-terminal (5-L-glutamyl)-[peptide] + an alpha-amino acid = 5-L-glutamyl amino acid + an N-terminal L-alpha-aminoacyl-[peptide] [RHEA:23904]
  an S-substituted glutathione + H2O = an S-substituted L-cysteinylglycine + L-glutamate [RHEA:59468]
  glutathione + H2O = L-cysteinylglycine + L-glutamate [RHEA:28807]
Member: glutathione gamma-glutamate hydrolase (EC 3.4.19.13); gamma-glutamyltransferase (EC 2.3.2.2). Genes: Ggt1 (SCLMEX_R06056, A0A7K8WCB7)
  glutathione + H2O = L-cysteinylglycine + L-glutamate [RHEA:28807]
  an N-terminal (5-L-glutamyl)-[peptide] + an alpha-amino acid = 5-L-glutamyl amino acid + an N-terminal L-alpha-aminoacyl-[peptide] [RHEA:23904]
  an S-substituted glutathione + H2O = an S-substituted L-cysteinylglycine + L-glutamate [RHEA:59468]
